A KEGG organism pathway
Organism: Chryseobacterium nakagawai (Prokaryotes > Bacteria > Bacteroidota > Chryseobacterium)
Projected from a reference pathway through KEGG orthologs, so not all of it need apply to this organism.

Reaction sequence 1:
1) UDP-glucose => UDP-glucuronate. UDP-glucose + H2O + 2 NAD+ <=> UDP-glucuronate + 2 NADH + 2 H+ (R00286, EC 1.1.1.22). Catalysed by UDPglucose 6-dehydrogenase: EG343_15950.
2) UDP-glucuronate <=> UDP-D-galacturonate (R01385, EC 5.1.3.6). Catalysed by UDP-glucuronate 4-epimerase: EG343_13445.

Further reactions:
* L-Gulonate <=> L-Gulono-1,4-lactone. L-Gulono-1,4-lactone + H2O <=> L-Gulonate (R02933, EC 3.1.1.17). Catalysed by gluconolactonase: EG343_22635.
* L-Galactose => L-Galactono-1,4-lactone. L-Galactose + NAD+ <=> L-Galactono-1,4-lactone + NADH + H+ (R07675, EC 1.1.1.122). Catalysed by D-threo-aldose 1-dehydrogenase: EG343_01590.
* D-Glucuronolactone <=> D-Glucarate. D-Glucuronolactone + NAD+ + 2 H2O <=> D-Glucarate + NADH + H+ (R02957, EC 1.2.1.3). Catalysed by aldehyde dehydrogenase (NAD+): EG343_02765.
* 2,5-Dioxopentanoate <=> 2-Oxoglutarate. 2,5-Dioxopentanoate + NADP+ + H2O <=> 2-Oxoglutarate + NADPH + H+ (R00264, EC 1.2.1.26, 1.2.1.3). Catalysed by aldehyde dehydrogenase (NAD+): EG343_02765; 2,5-dioxopentanoate dehydrogenase: EG343_01715.

Name of this pathway: Ascorbate and aldarate metabolism - Chryseobacterium nakagawai
KEGG pathway cnk00053
Class: Metabolism > Carbohydrate metabolism

Modules complete in this genome:
* UDP-GlcA/GalA biosynthesis, UDP-Glc => UDP-GlcA => UDP-GalA (M00999)
